Chlorella Ohadii GEM (fayazsoleymani/c_ohadii_GEM): Rubisco shunt
Organism: Chlorella ohadii
8 reactions and 11 genes.

reaction | equation | compartment | EC | gene rule | PMID
sedoheptulose-7-phosphate:D-glyceraldehyde-3-phosphate glycoaldehyde transferase;transketolase | D-SEDOHEPTULOSE-7-P + D-glyceraldehyde 3-phosphate -> RIBOSE-5P + D-xylulose 5-phosphate | chloroplast | 2.2.1.1 | KAI7835555.1 | -
alpha-acetolactate decarboxylase | (S)-2-acetolactate + H+ -> CO2 + (R)-acetoin | cytoplasm | 4.1.1.5 | KAI7837073.1 | -
UDP reductase | Red-Thioredoxin + UDP -> dUDP + Ox-Thioredoxin + H2O | cytoplasm | 1.17.4.1 | KAI7841796.1 or KAI7846233.1 or KAI7846232.1 or KAI7836306.1 | -
glutathione peroxidase | 2 glutathione + hydrogen peroxide -> 2 H2O + glutathione disulfide | chloroplast | 1.11.1.9 | KAI7836138.1 or KAI7837566.1 or KAI7839624.1 or KAI7843640.1 or KAI7836894.1 | -
tRXN_5-PHOSPHO-RIBOSYL-GLYCINEAMIDE_ch_mi | N1-(5-phospho-beta-D-ribosyl)glycinamide [chloroplast] -> N1-(5-phospho-beta-D-ribosyl)glycinamide [mitochondrion] | several | - | - | -
tRXN_HISTIDINOL_ch_mi | histidinol [chloroplast] -> histidinol [mitochondrion] | several | - | - | -
tRXN_MG+2_ex_cy | Mg2+ [extracellular] -> Mg2+ [cytoplasm] | several | - | - | -
tRXN_PGpl-34_3_cy_th | [GP0401] PG(18:2(9Z,12Z)/16:1(3E)), prokaryotic [cytoplasm] -> [GP0401] PG(18:2(9Z,12Z)/16:1(3E)), prokaryotic [thylakoidPlastid] | several | - | - | -